Organism: Prunus persica
Source: PpersicaCyc enzyme list, placed on PMN pathways by enzyme name (computationally predicted pathway/genome database)

Reactions in order:
1. UDP-α-D-glucose + sulfite + H+ => UDP-α-D-sulfoquinovopyranose + H2O (EC 3.13.1.1)
   enzyme: UDP-sulfoquinovose synthase, encoded by Prupe.1G411000
2. UDP-α-D-sulfoquinovopyranose + a 1,2-diacyl-sn-glycerol => a 1,2-diacyl-3-(6-sulfo-α-D-quinovosyl)-sn-glycerol + UDP + H+ (EC 2.4.1)
   enzyme: sulfoquinovosyldiacylglycerol synthase, encoded by Prupe.6G271800

Genes (2): Prupe.1G411000, Prupe.6G271800

The pathway described above is: sulfoquinovosyl diacylglycerol biosynthesis

Identifier: PWYQT-4427
Synonyms: SQDG biosynthesis
Pathway class: Fatty Acid and Lipid Biosynthesis
Evidence in the reference record: computational

Summary (from the reference record of this pathway):
Photosynthetic membranes, such as plant chloroplast membranes, need a certain amount of anionic lipids for their proper function. These anionic lipids can be either provided as phospholipids (i.e. phosphatidylglycerol) or sulfolipids (i.e. sulfoquinovosyldiacylglycerol or SQDG). SQDG is also classified as a glycolipid. However the characteristic structure of SQDG is the unique head group constituent sulfoquinovose, which is a derivative of glucose where 6-hydroxy is replaced by sulfonate. The synthesis of SQDG is not crucial under normal growth condition. It only becomes important when phosphate is limited[PMID 9465123]. Under such conditions, the increase of SQDG levels compensates the decrease of phospholipids and ensures a constant proportion of anionic lipids in chloroplast membranes [PMID 14675442].
